Transport, extracellular in Yaniella halotolerans DSM 15476
Subsystem of EMBL GEMs Yaniella halotolerans DSM 15476, a genome-scale metabolic model of Yaniella halotolerans DSM 15476. It holds 43 reactions and 30 genes.
The model file names no subsystems; reactions are grouped by the subsystem or pathway that their identifiers have in BiGG, VMH, KEGG or MetaCyc, so a group may be only a fragment of its pathway.

1. Acetaldehyde reversible transport (ACALDt)
   Acetaldehyde [extracellular space] <=> Acetaldehyde [cytosol]
   Genes: none (spontaneous)

2. N-acetylneuraminate proton symport (ACNAMt2)
   N-Acetylneuraminate [extracellular space] + H+ [extracellular space] => N-Acetylneuraminate [cytosol] + H+ [cytosol]
   Genes: WP_022871458.1

3. L alanine reversible transport via proton symport (ALAt2r)
   L-Alanine [extracellular space] + H+ [extracellular space] <=> L-Alanine [cytosol] + H+ [cytosol]
   Genes: WP_022870253.1

4. Alanine-Sodium symporter (ALAt4)
   L-Alanine [extracellular space] + Sodium [extracellular space] => L-Alanine [cytosol] + Sodium [cytosol]
   Genes: WP_022870253.1

5. L arganine reversible transport via proton symport (ARGt2r)
   L-Arginine [extracellular space] + H+ [extracellular space] => L-Arginine [cytosol] + H+ [cytosol]
   Genes: WP_084677207.1

6. ARGtiDF (ARGt5r)
   L-Arginine [extracellular space] <=> L-Arginine [cytosol]
   Genes: WP_022870456.1

7. Benzoate transport (diffusion) (BZt)
   Benzoate [extracellular space] <=> Benzoate [cytosol]
   Genes: none (spontaneous)

8. Choline transport via proton symport (CHLt2)
   Choline [extracellular space] + H+ [extracellular space] <=> Choline [cytosol] + H+ [cytosol]
   Genes: WP_022871127.1

9. Citrate transport via succinate antiport (CITt7)
   Succinate [cytosol] + Citrate [extracellular space] => Citrate [cytosol] + Succinate [extracellular space]
   Genes: WP_022870357.1

10. CO2 transporter via diffusion (CO2t)
   CO2 [extracellular space] <=> CO2 [cytosol]
   Genes: none (spontaneous)

11. Cytidine transport in via sodium symport (CYTDt4)
   Cytidine [extracellular space] + Sodium [extracellular space] => Cytidine [cytosol] + Sodium [cytosol]

12. M-diaminopimelic acid ABC transport (DAPabc)
   ATP [cytosol] + H2O [cytosol] + Meso-2,6-Diaminoheptanedioate [extracellular space] => Meso-2,6-Diaminoheptanedioate [cytosol] + ADP [cytosol] + H+ [cytosol] + Phosphate [cytosol]

13. D lactate transport via proton symport (D_LACt2)
   H+ [extracellular space] + D-Lactate [extracellular space] <=> H+ [cytosol] + D-Lactate [cytosol]
   Genes: WP_022869924.1

14. Ethanolamine transport via diffusion  extracellular (ETHAt)
   Ethanolamine [extracellular space] <=> Ethanolamine [cytosol]

15. D-glucose transport in via proton symport (GLCt2)
   D-Glucose [extracellular space] + H+ [extracellular space] => D-Glucose [cytosol] + H+ [cytosol]
   Genes: WP_022870429.1

16. Glycolate transport via proton symport, reversible (GLYCLTt2r)
   Glycolate [extracellular space] + H+ [extracellular space] <=> Glycolate [cytosol] + H+ [cytosol]
   Genes: WP_022869924.1

17. Glycine reversible transport via proton symport (GLYt2r)
   Glycine [extracellular space] + H+ [extracellular space] <=> Glycine [cytosol] + H+ [cytosol]
   Genes: WP_022870253.1

18. Guanine reversible transport via proton symport (GUAt2r)
   Guanine [extracellular space] + H+ [extracellular space] => Guanine [cytosol] + H+ [cytosol]
   Genes: WP_022871498.1

19. H2O transport via diffusion (H2Ot)
   H2O [extracellular space] <=> H2O [cytosol]
   Genes: none (spontaneous)

20. H2St
   Hydrogen sulfide [extracellular space] <=> Hydrogen sulfide [cytosol]
   Genes: none (spontaneous)

21. Hypoxanthine reversible transport via proton symport (HXANt2r)
   H+ [extracellular space] + Hypoxanthine [extracellular space] => H+ [cytosol] + Hypoxanthine [cytosol]
   Genes: WP_022871498.1

22. L-idonate transport via proton symport, reversible (IDONt2r), EC 3.6.3
   H+ [extracellular space] + L-Idonate [extracellular space] <=> H+ [cytosol] + L-Idonate [cytosol]
   Genes: WP_022869456.1

23. Potassium reversible transport  via proton symport (Kt2r)
   H+ [extracellular space] + Potassium [extracellular space] => H+ [cytosol] + Potassium [cytosol]
   Genes: WP_022869388.1 or WP_022869413.1 or WP_084677382.1 or (WP_022869413.1 and WP_084677276.1)

24. Lactose transport via proton symport (LCTSt)
   H+ [extracellular space] + Lactose [extracellular space] <=> H+ [cytosol] + Lactose [cytosol]

25. L lactate reversible transport via proton symport (L_LACt2r)
   H+ [extracellular space] + L-Lactate [extracellular space] <=> H+ [cytosol] + L-Lactate [cytosol]
   Genes: WP_022869924.1

26. L lysine reversible transport via proton symport (LYSt2r)
   H+ [extracellular space] + L-Lysine [extracellular space] => H+ [cytosol] + L-Lysine [cytosol]
   Genes: WP_084677207.1

27. LYStiDF (LYSt5r)
   L-Lysine [extracellular space] <=> L-Lysine [cytosol]
   Genes: WP_022870456.1

28. Sodium proton antiporter  HNA is 11 (NAt3_1)
   Sodium [cytosol] + H+ [extracellular space] => H+ [cytosol] + Sodium [extracellular space]
   Genes: WP_022869473.1 or WP_022869474.1 or WP_022869475.1 or WP_022870163.1 or WP_022870237.1 or WP_022870851.1 or WP_022870853.1 or WP_022870915.1 or WP_084677382.1

29. Sodium proton antiporter (H:NA is 1.5) (NAt3_15)
   2 Sodium [cytosol] + 3 H+ [extracellular space] => 3 H+ [cytosol] + 2 Sodium [extracellular space]
   Genes: WP_029629562.1

30. Ammonia reversible transport (NH4t)
   Ammonium [extracellular space] <=> Ammonium [cytosol]
   Genes: none (spontaneous)

31. NMN permease (NMNP)
   NMN [extracellular space] => NMN [cytosol]
   Genes: WP_022870872.1

32. NO transport (diffusion) (NOt)
   Nitric oxide [extracellular space] <=> Nitric oxide [cytosol]

33. O2 transport  diffusion (O2t)
   O2 [extracellular space] <=> O2 [cytosol]
   Genes: none (spontaneous)

34. Ornithine transport via diffusion (ORNt)
   Ornithine [extracellular space] <=> Ornithine [cytosol]
   Genes: WP_022870456.1

35. Phosphate reversible transport via symport (PIt2r)
   H+ [extracellular space] + Phosphate [extracellular space] <=> H+ [cytosol] + Phosphate [cytosol]
   Genes: WP_022869963.1 or WP_022870357.1

36. Pantothenate reversible transport via proton symport (PNTOt2)
   H+ [extracellular space] + (R)-Pantothenate [extracellular space] <=> H+ [cytosol] + (R)-Pantothenate [cytosol]
   Genes: WP_022869950.1

37. Pantothenate sodium symporter (PNTOt4)
   Sodium [extracellular space] + (R)-Pantothenate [extracellular space] <=> Sodium [cytosol] + (R)-Pantothenate [cytosol]
   Genes: WP_022870008.1

38. L proline reversible transport via proton symport (PROt2r)
   H+ [extracellular space] + L-Proline [extracellular space] <=> H+ [cytosol] + L-Proline [cytosol]
   Genes: WP_022870908.1 or WP_022871458.1

39. Na+/Proline-L symporter (PROt4)
   Sodium [extracellular space] + L-Proline [extracellular space] => Sodium [cytosol] + L-Proline [cytosol]
   Genes: WP_022870908.1

40. Spermidine transport out via proton antiport (SPMDt3)
   Spermidine [cytosol] + H+ [extracellular space] => H+ [cytosol] + Spermidine [extracellular space]
   Genes: WP_022870335.1

41. Thymidine transport in via sodium symport (THMDt4)
   Sodium [extracellular space] + Thymidine [extracellular space] => Sodium [cytosol] + Thymidine [cytosol]

42. Thiamine transport in via proton symport (THMt2)
   H+ [extracellular space] + Thiamin [extracellular space] => H+ [cytosol] + Thiamin [cytosol]

43. Urea transport via facilitate diffusion (UREAt)
   Urea [extracellular space] <=> Urea [cytosol]
   Genes: WP_022871354.1

Genes: WP_022871458.1, WP_022870253.1, WP_084677207.1, WP_022870456.1, WP_022871127.1, WP_022870357.1, WP_022869924.1, WP_022870429.1, WP_022871498.1, WP_022869456.1, WP_022869388.1, WP_022869413.1, WP_084677382.1, WP_084677276.1, WP_022869473.1, WP_022869474.1, WP_022869475.1, WP_022870163.1, WP_022870237.1, WP_022870851.1, WP_022870853.1, WP_022870915.1, WP_029629562.1, WP_022870872.1, WP_022869963.1, WP_022869950.1, WP_022870008.1, WP_022870908.1, WP_022870335.1, WP_022871354.1